Trehalose biosynthesis in Cystobacter ferrugineus

Class: Glycan biosynthesis. Proteins placed by automatic annotation (unreviewed entries).

Member: alpha,alpha-trehalose-phosphate synthase (UDP-forming) (EC 2.4.1.15). Genes: BON30_43840 (A0A1L9AWT2)
  D-glucose 6-phosphate + UDP-alpha-D-glucose = alpha,alpha-trehalose 6-phosphate + UDP + H(+) [RHEA:18889]
Other members. Genes: BON30_45375 (A0A1L9AVU8), BON30_39175 (A0A1L9AYL3)
